# Sulfur metabolism - Mogibacterium diversum
KEGG pathway mdv00920
Organism: Mogibacterium diversum (Prokaryotes > Bacteria > Clostridia > Mogibacterium)
The steps and any description are KEGG's general ones. This genome's genes are matched to them by orthology.
Class: Metabolism > Energy metabolism

Sulfur is an essential element for life and the metabolism of organic sulfur compounds plays an important role in the global sulfur cycle. Sulfur occurs in various oxidation states ranging from +6 in sulfate to -2 in sulfide (H2S). Sulfate reduction can occur in both an energy consuming assimilatory pathway and an energy producing dissimilatory pathway. The assimilatory pathway, which is found in a wide range of organisms, produces reduced sulfur compounds for the biosynthesis of S-containing amino acids and does not lead to direct excretion of sulfide. In the dissimilatory pathway, which is restricted to obligatory anaerobic bacterial and archaeal lineages, sulfate (or sulfur) is the terminal electron acceptor of the respiratory chain producing large quantities of inorganic sulfide. Both pathways start from the activation of sulfate by reaction with ATP to form adenylyl sulfate (APS). In the assimilatory pathway APS is converted to 3'-phosphoadenylyl sulfate (PAPS) and then reduced to sulfite, and sulfite is further reduced to sulfide by the assimilatory sulfite reductase. In the dissimilatory pathway APS is directly reduced to sulfite, and sulfite is further reduced to sulfide by the dissimilatory sulfite reductase. The capacity for oxidation of sulfur is quite widespread among bacteria and archaea, comprising phototrophs and chemolithoautotrophs. The SOX (sulfur-oxidation) system is a well-known sulfur oxidation pathway and is found in both photosynthetic and non-photosynthetic sulfur-oxidizing bacteria. Green sulfur bacteria and purple sulfur bacteria carry out anoxygenic photosynthesis with reduced sulfur compounds such as sulfide and elemental sulfur, as well as thiosulfate (in some species with the SOX system), as the electron donor for photoautotrophic growth. In some chemolithoautotrophic sulfur oxidizers (such as Thiobacillus denitrificans), it has been suggested that dissimilatory sulfur reduction enzymes operate in the reverse direction, forming a sulfur oxidation pathway from sulfite to APS and then to sulfate.

Cysteine biosynthesis, serine => cysteine (module M00021, complete in this genome):
1) L-Serine => O-Acetyl-L-serine. L-Serine + Acetyl-CoA <=> O-Acetyl-L-serine + CoA (R00586, EC 2.3.1.30). Catalysed by serine O-acetyltransferase: C5Q96_01240.
2) O-Acetyl-L-serine + Hydrogen sulfide => L-Cysteine. O-Acetyl-L-serine + Hydrogen sulfide <=> L-Cysteine + Acetate (R00897, EC 2.5.1.47). Catalysed by cysteine synthase: cysK (C5Q96_00050).

Further reactions:
3'-Phosphoadenylyl sulfate => Adenylyl sulfate. 3'-Phosphoadenylyl sulfate + H2O <=> Adenylyl sulfate + Orthophosphate (R00508, EC 3.1.3.7). Catalysed by bifunctional oligoribonuclease and PAP phosphatase NrnA: C5Q96_03270.
L-Homoserine => O-Succinyl-L-homoserine. Succinyl-CoA + L-Homoserine <=> CoA + O-Succinyl-L-homoserine (R01777, EC 2.3.1.46). Catalysed by homoserine O-succinyltransferase/O-acetyltransferase: C5Q96_01260.

Modules complete in this genome:
Cysteine biosynthesis, serine => cysteine (M00021)
